Pathway: Pathogenic Escherichia coli infection - Enterobacter chengduensis
KEGG pathway echg05130
Organism: Enterobacter chengduensis (Prokaryotes > Bacteria > Enterobacteria > Enterobacter)
The steps and any description are KEGG's general ones. This genome's genes are matched to them by orthology.
Class: Human Diseases > Infectious disease: bacterial

Enteropathogenic E. coli (EPEC) and enterohemorrhagic E. coli (EHEC) are closely related pathogenic strains of Escherichia coli. The hallmark of EPEC/EHEC infections is induction of attaching and effacing (A/E) lesions that damage intestinal epithelial cells. The capacity to form A/E lesions is encoded mainly by the locus of enterocyte effacement (LEE) pathogenicity island. Tir, Map, EspF, EspG are known LEE-encoded effector proteins secreted via the type III secretion system, which is also LEE-encoded, into the host cell. EPEC and EHEC Tir's link the extracellular bacterium to the cell cytoskeleton. Map and EspF are involved in mitochondrion membrane permeabilization. EspG interacts with tubulins and stimulates microtubule destabilization. LEE-encoded adhesin or intimin (Eae) is exported via the general secretory pathway to the periplasm, where it is inserted into the outer membrane. In addition to Tir, two potential host cell-carried intimin receptors, beta1 integrin (ITGB1) and nucleolin (NCL), have so far been identified. The distinguishing feature of EHEC is the elaboration of Shiga-like toxin (Stx). Stx cleaves ribosomal RNA, thereby disrupting protein synthesis and killing the intoxicated epithelial or endothelial cells.

Genes:
gapA (FY206_10305): glyceraldehyde-3-phosphate dehydrogenase [K00134; EC 1.2.1.12]
gap (FY206_11980): type I glyceraldehyde-3-phosphate dehydrogenase [K00134; EC 1.2.1.12]
gap (FY206_14385): type I glyceraldehyde-3-phosphate dehydrogenase [K00134; EC 1.2.1.12]
